Organism: Cyanidioschyzon merolae
Source: MapMan bin assignment (Mercator4 X4, Ensembl Plants 39)

NC2 regulator (1):
- CMT396C

Factor (1):
- CYME_CMS464C (TBP-associated factor 172, similar to SWI2/SNF2 family)

MapMan bin: RNA biosynthesis > RNA polymerase II-dependent transcription > pre-initiation complex > TATA box-binding protein (TBP) regulation
Identifier: 15.3.2.7
Parent bin: RNA biosynthesis > RNA polymerase II-dependent transcription > pre-initiation complex
Child terms with annotated genes: RNA biosynthesis > RNA polymerase II-dependent transcription > pre-initiation complex > TATA box-binding protein (TBP) regulation > NC2 regulator complex (1); RNA biosynthesis > RNA polymerase II-dependent transcription > pre-initiation complex > TATA box-binding protein (TBP) regulation > TBP-associated factor (MOT1) (1)
